4-hydroxyphenylacetate degradation in Neisseria animaloris

Class: Aromatic compound metabolism. Proteins placed by automatic annotation (unreviewed entries).

Other members. Genes: hpaC (NCTC12227_02146, A0A3S5BQV1)
